Inorganic Ion Transport and Metabolism in Bacillus beveridgei MLTeJB
Subsystem of EMBL GEMs Bacillus beveridgei MLTeJB, a genome-scale metabolic model of Bacillus beveridgei MLTeJB. It holds 22 reactions and 10 genes.
The model file names no subsystems; reactions are grouped by the subsystem or pathway that their identifiers have in BiGG, VMH, KEGG or MetaCyc, so a group may be only a fragment of its pathway.

reaction | equation | compartment | EC | gene rule | PMID
Calcium / sodium antiporter (1:1) | Calcium [cytosol] + Sodium [periplasm] <=> Sodium [cytosol] + Calcium [periplasm] | several | - | WP_069366704.1 | -
Chloride transport out via proton antiport (2:1) (periplasm) | H+ [cytosol] + 2 Chloride [periplasm] => 2 Chloride [cytosol] + H+ [periplasm] | several | - | - | -
Cobalt (Co+2) ABC transporter (periplasm) | ATP [cytosol] + Co2+ [cytosol] + H2O [cytosol] => ADP [cytosol] + H+ [cytosol] + Phosphate [cytosol] + Co2+ [periplasm] | several | - | WP_084007425.1 | -
Cuprous Oxidase (Cu+1) | 4 Cu+ + 4 H+ + O2 => 4 Cu2+ + 2 H2O | periplasm | 1.16.3 | WP_084007490.1 | -
Copper (Cu+2) ABC transporter (periplasm) | ATP [cytosol] + Cu2+ [cytosol] + H2O [cytosol] => ADP [cytosol] + H+ [cytosol] + Phosphate [cytosol] + Cu2+ [periplasm] | several | 3.6.3.4 | WP_084007425.1 | -
FMNH2-dependent monooxygenase (sulfoacetate) | Reduced FMN + O2 + Sulfoacetate => FMN + Glyoxylate + H+ + H2O + Sulfite | cytosol | - | - | -
Ferroxidase | 4 Fe2+ + 4 H+ + O2 => 4 Fe3+ + 2 H2O | periplasm | 1.16.3.1 | WP_084007490.1 | -
Iron (III) transport via ABC system (periplasm to cytoplasm) | ATP [cytosol] + H2O [cytosol] + Fe3+ [periplasm] => ADP [cytosol] + Fe3+ [cytosol] + H+ [cytosol] + Phosphate [cytosol] | several | 3.6.3.30 | WP_069366049.1 and WP_069366051.1 and WP_069366711.1 | -
Mercury (Hg+2) ABC transporter (periplasm) | ATP [cytosol] + H2O [cytosol] + Hg2+ [cytosol] => ADP [cytosol] + H+ [cytosol] + Phosphate [cytosol] + Hg2+ [periplasm] | several | - | WP_084007425.1 | -
Potassium transport in via proton symport (periplasm) | H+ [periplasm] + Potassium [periplasm] => H+ [cytosol] + Potassium [cytosol] | several | - | WP_069363615.1 | -
Magnesium (Mg+2) ABC transporter (ubtake, periplasm) | ATP [cytosol] + H2O [cytosol] + Magnesium [periplasm] => ADP [cytosol] + H+ [cytosol] + Magnesium [cytosol] + Phosphate [cytosol] | several | 3.6.3.2 | WP_069366462.1 | -
Molybdate transport via ABC system (periplasm) | ATP [cytosol] + H2O [cytosol] + Molybdate [periplasm] => ADP [cytosol] + H+ [cytosol] + Molybdate [cytosol] + Phosphate [cytosol] | several | 3.6.3.29 | - | -
Sodium transport out via proton antiport (cytoplasm to periplasm) | Sodium [cytosol] + H+ [periplasm] => H+ [cytosol] + Sodium [periplasm] | several | - | WP_069365485.1 | -
Ammonia reversible transport (periplasm) | Ammonium [periplasm] <=> Ammonium [cytosol] | several | - | none (spontaneous) | -
Nickle (Ni+2) ABC transporter (periplasm) | ATP [cytosol] + H2O [cytosol] + Nickel [cytosol] => ADP [cytosol] + H+ [cytosol] + Phosphate [cytosol] + Nickel [periplasm] | several | 3.6.3.24 | WP_084007425.1 | -
Nitrate transport in via nitrite antiport (periplasm) | Nitrite [cytosol] + Nitrate [periplasm] => Nitrate [cytosol] + Nitrite [periplasm] | several | - | WP_069364293.1 | -
O2 transport via diffusion (periplasm) | O2 [periplasm] <=> O2 [cytosol] | several | - | none (spontaneous) | -
Sulfate transport in via proton symport (periplasm to cytoplasm) | H+ [periplasm] + Sulfate [periplasm] => H+ [cytosol] + Sulfate [cytosol] | several | - | - | -
Thiosulfate transport via ABC system (periplasm) | ATP [cytosol] + H2O [cytosol] + Thiosulfate [periplasm] => ADP [cytosol] + H+ [cytosol] + Phosphate [cytosol] + Thiosulfate [cytosol] | several | 3.6.3.25 | - | -
Zinc (Zn+2) ABC transporter, efflux (periplasm) | ATP [cytosol] + H2O [cytosol] + Zinc [cytosol] => ADP [cytosol] + H+ [cytosol] + Phosphate [cytosol] + Zinc [periplasm] | several | 3.6.3.5 | WP_084007425.1 | -
Cadmium (Cd+2) ABC transporter (periplasm) | ATP [cytosol] + Cadmium [cytosol] + H2O [cytosol] => ADP [cytosol] + H+ [cytosol] + Phosphate [cytosol] + Cadmium [periplasm] | several | 3.6.3.46 | WP_084007425.1 | -
Cadmium (+2) transport in via permease (no H+) | Cadmium [periplasm] => Cadmium [cytosol] | several | - | - | -

Genes: WP_069366704.1, WP_084007425.1, WP_084007490.1, WP_069366049.1, WP_069366051.1, WP_069366711.1, WP_069363615.1, WP_069366462.1, WP_069365485.1, WP_069364293.1